UDP-N-acetyl-alpha-D-glucosamine biosynthesis in Cryptococcus amylolentus CBS 6039

Class: Nucleotide-sugar biosynthesis. Proteins placed by automatic annotation (unreviewed entries).

Sub-pathway: N-acetyl-alpha-D-glucosamine 1-phosphate from alpha-D-glucosamine 6-phosphate (route I)
Step 1 of 2: glucosamine-phosphate N-acetyltransferase (EC 2.3.1.4). Genes: L202_07018 (A0A1E3HEB5)
  D-glucosamine 6-phosphate + acetyl-CoA = N-acetyl-D-glucosamine 6-phosphate + CoA + H(+) [RHEA:10292]
Step 2 of 2: phosphoacetylglucosamine mutase (EC 5.4.2.3). Genes: L202_04054 (A0A1E3HQ06)
  N-acetyl-alpha-D-glucosamine 1-phosphate = N-acetyl-D-glucosamine 6-phosphate [RHEA:23804]

Sub-pathway: alpha-D-glucosamine 6-phosphate from D-fructose 6-phosphate
Step 1 of 1: glutamine--fructose-6-phosphate transaminase (isomerizing) (EC 2.6.1.16). Genes: L202_02083 (A0A1E3I122)
  D-fructose 6-phosphate + L-glutamine = D-glucosamine 6-phosphate + L-glutamate [RHEA:13237]

Not placed at a step:
Other members. Genes: L202_08286 (A0A1E3H942)
